# Biotin metabolism - Rufibacter sp. DG15C
KEGG pathway rud00780
Organism: Rufibacter sp. DG15C (Prokaryotes > Bacteria > Bacteroidota > Rufibacter)
Derived from the reference map by orthology, which does not show that the pathway is active here.
Class: Metabolism > Metabolism of cofactors and vitamins

## Pimeloyl-ACP biosynthesis, BioC-BioH pathway, malonyl-ACP => pimeloyl-ACP (module M00572, partly present)
1. Malonyl-[acyl-carrier protein] => Malonyl-[acp] methyl ester. Reaction R09543. No gene is listed for this step.
2. Malonyl-[acp] methyl ester => 3-Ketoglutaryl-[acp] methyl ester. Malonyl-[acp] methyl ester + Malonyl-[acyl-carrier protein] <=> 3-Ketoglutaryl-[acp] methyl ester + CO2 + Acyl-carrier protein (R10115, EC 2.3.1.179). Catalysed by 3-oxoacyl-[acyl-carrier-protein] synthase II: TH61_11270.
3. 3-Ketoglutaryl-[acp] methyl ester => 3-Hydroxyglutaryl-[acp] methyl ester. 3-Ketoglutaryl-[acp] methyl ester + NADPH + H+ <=> 3-Hydroxyglutaryl-[acp] methyl ester + NADP+ (R10116, EC 1.1.1.100). Catalysed by 3-oxoacyl-[acyl-carrier protein] reductase: TH61_07820, TH61_11885.
4. 3-Hydroxyglutaryl-[acp] methyl ester => Enoylglutaryl-[acp] methyl ester. Reaction R10117. No gene is listed for this step.
5. Enoylglutaryl-[acp] methyl ester => Glutaryl-[acp] methyl ester. Enoylglutaryl-[acp] methyl ester + NADPH + H+ <=> Glutaryl-[acp] methyl ester + NADP+ (R10118, EC 1.3.1.10). Catalysed by enoyl-[acyl-carrier protein] reductase I: TH61_01800.
6. Glutaryl-[acp] methyl ester => 3-Ketopimeloyl-[acp] methyl ester. Glutaryl-[acp] methyl ester + Malonyl-[acyl-carrier protein] <=> 3-Ketopimeloyl-[acp] methyl ester + CO2 + Acyl-carrier protein (R10119, EC 2.3.1.179). Catalysed by 3-oxoacyl-[acyl-carrier-protein] synthase II: TH61_11270.
7. 3-Ketopimeloyl-[acp] methyl ester => 3-Hydroxypimeloyl-[acp] methyl ester. 3-Ketopimeloyl-[acp] methyl ester + NADPH + H+ <=> 3-Hydroxypimeloyl-[acp] methyl ester + NADP+ (R10120, EC 1.1.1.100). Catalysed by 3-oxoacyl-[acyl-carrier protein] reductase: TH61_07820, TH61_11885.
8. 3-Hydroxypimeloyl-[acp] methyl ester => Enoylpimeloyl-[acp] methyl ester. Reaction R10121. No gene is listed for this step.
9. Enoylpimeloyl-[acp] methyl ester => Pimeloyl-[acyl-carrier protein] methyl ester. Enoylpimeloyl-[acp] methyl ester + NADPH + H+ <=> Pimeloyl-[acyl-carrier protein] methyl ester + NADP+ (R10122, EC 1.3.1.10). Catalysed by enoyl-[acyl-carrier protein] reductase I: TH61_01800.
10. Pimeloyl-[acyl-carrier protein] methyl ester => Pimeloyl-[acyl-carrier protein]. Reaction R09725. No gene is listed for this step.

## Biotin biosynthesis, pimeloyl-ACP/CoA => biotin (module M00123, partly present)
1. Pimeloyl-[acyl-carrier protein] => 8-Amino-7-oxononanoate. Pimeloyl-[acyl-carrier protein] + L-Alanine <=> 8-Amino-7-oxononanoate + Acyl-carrier protein + CO2 (R10124, EC 2.3.1.47). Catalysed by 8-amino-7-oxononanoate synthase: TH61_16670.
2. New starting compound: Pimeloyl-CoA => 8-Amino-7-oxononanoate. Pimeloyl-CoA + L-Alanine <=> 8-Amino-7-oxononanoate + CoA + CO2 (R03210, EC 2.3.1.47). Catalysed by 8-amino-7-oxononanoate synthase: TH61_16670.
3. 8-Amino-7-oxononanoate => 7,8-Diaminononanoate. S-Adenosyl-L-methionine + 8-Amino-7-oxononanoate <=> S-Adenosyl-4-methylthio-2-oxobutanoate + 7,8-Diaminononanoate (R03231, EC 2.6.1.62). Catalysed by adenosylmethionine---8-amino-7-oxononanoate aminotransferase: TH61_16680.
4. 7,8-Diaminononanoate => Dethiobiotin. ATP + 7,8-Diaminononanoate + CO2 <=> ADP + Orthophosphate + Dethiobiotin (R03182, EC 6.3.3.3). Catalysed by dethiobiotin synthetase: TH61_16675.
5. Dethiobiotin => Biotin. Reaction R01078. No gene is listed for this step.

## Further reactions
- 8-Amino-7-(carboxyamino)nonanoate => Dethiobiotin. 8-Amino-7-(carboxyamino)nonanoate + ATP <=> Dethiobiotin + ADP + Orthophosphate (R12934, EC 6.3.3.3). Catalysed by dethiobiotin synthetase: TH61_16675.
- Biotin => Biotinyl-5'-AMP. ATP + Biotin <=> Diphosphate + Biotinyl-5'-AMP (R01074, EC 6.3.4.15). Catalysed by BirA family transcriptional regulator, biotin operon repressor / biotin---[acetyl-CoA-carboxylase] ligase: TH61_11200.
- Biotinyl-5'-AMP => Holo-[carboxylase]. Biotinyl-5'-AMP + Apo-[carboxylase] <=> AMP + Holo-[carboxylase] (R05145, EC 6.3.4.15). Catalysed by BirA family transcriptional regulator, biotin operon repressor / biotin---[acetyl-CoA-carboxylase] ligase: TH61_11200.
